LOC107407232 targets
Ziziphus jujuba, PlantRegMap

Method: promoter motif matches that lie in conserved elements or pass the FunTFBS conservation filter

Targets with a functional binding site (FunTFBS) (28):
LOC107403349, LOC107405028, LOC107405209, LOC107405889, LOC107405981, LOC107410143, LOC107410850, LOC107412719, LOC107416690, LOC107418142, LOC107418190, LOC107418582, LOC107419536, LOC107419628, LOC107420079, LOC107422261, LOC107423302, LOC107423739, LOC107424339, LOC107427403, LOC107429151, LOC107430470, LOC107430610, LOC107431149, LOC107432594,
LOC107433623, LOC107433684, LOC107434574

Targets with a motif in a conserved element (83):
LOC107423923, LOC107418747, LOC107415796, LOC107407047, LOC107424989, LOC107427049, LOC107405410, LOC107422093, LOC107418990, LOC107433345, LOC107428395, LOC107416426, LOC107413632, LOC107427284, LOC107417648, LOC107415792, LOC107425184, LOC107422853, LOC107430443, LOC107414539, LOC107411109, LOC107420853, LOC107432941, LOC107425064, LOC107433060,
LOC107430240, LOC107415347, LOC107418903, LOC107412533, LOC107432098, LOC107407058, LOC107426114, LOC107420141, LOC107432344, LOC107421119, LOC107406038, LOC107429292, LOC107413457, LOC107422953, LOC107422100, LOC107430171, LOC107432485, LOC107430423, LOC107418529, LOC107427919, LOC107404556, LOC107406688, LOC107415911, LOC107432807, LOC107406693,
LOC107413156, LOC107422374, LOC107404248, LOC107411379, LOC107403827, LOC107431411, LOC107421669, LOC107424818, LOC107419876, LOC107404355, LOC107407204, LOC107415098, LOC107430182, LOC107404173, LOC107423087, LOC107414653, LOC107425122, LOC107419545, LOC107418131, LOC107431863, LOC107413067, TRNAI-UAU, LOC107407421, LOC107415852, LOC107403825,
LOC107429863, LOC107406256, LOC107432154, LOC107424740, LOC107435508, LOC107405515, LOC107405425, LOC107430655
